Entner-Doudoroff pathway in Roseivivax halotolerans

Class: Carbohydrate metabolism. Proteins placed by automatic annotation (unreviewed entries).

Member: phosphogluconate dehydratase (EC 4.2.1.12). Genes: edd (SAMN05421853_10810, A0A1I5Z5M8)
  6-phospho-D-gluconate = 2-dehydro-3-deoxy-6-phospho-D-gluconate + H2O [RHEA:17277]
